# Biotin metabolism - Microbulbifer agarilyticus
KEGG pathway maga00780
Organism: Microbulbifer agarilyticus (Prokaryotes > Bacteria > other Gammaproteobacteria > Microbulbifer)
Genes are placed on KEGG's reference pathway by orthology. The organism may not use every step.
Only part of this genome's gene assignments is listed here.
Class: Metabolism > Metabolism of cofactors and vitamins

[Biotin biosynthesis, pimeloyl-ACP/CoA => biotin (module M00123, complete in this genome)]
1. Pimeloyl-[acyl-carrier protein] => 8-Amino-7-oxononanoate. Pimeloyl-[acyl-carrier protein] + L-Alanine <=> 8-Amino-7-oxononanoate + Acyl-carrier protein + CO2 (R10124, EC 2.3.1.47). Catalysed by 8-amino-7-oxononanoate synthase: Mag101_16245.
2. New starting compound: Pimeloyl-CoA => 8-Amino-7-oxononanoate. Pimeloyl-CoA + L-Alanine <=> 8-Amino-7-oxononanoate + CoA + CO2 (R03210, EC 2.3.1.47). Catalysed by 8-amino-7-oxononanoate synthase: Mag101_16245.
3. 8-Amino-7-oxononanoate => 7,8-Diaminononanoate. S-Adenosyl-L-methionine + 8-Amino-7-oxononanoate <=> S-Adenosyl-4-methylthio-2-oxobutanoate + 7,8-Diaminononanoate (R03231, EC 2.6.1.62). Catalysed by adenosylmethionine---8-amino-7-oxononanoate aminotransferase: Mag101_12355.
4. 7,8-Diaminononanoate => Dethiobiotin. ATP + 7,8-Diaminononanoate + CO2 <=> ADP + Orthophosphate + Dethiobiotin (R03182, EC 6.3.3.3). Catalysed by dethiobiotin synthetase: Mag101_01720.
5. Dethiobiotin => Biotin. Dethiobiotin + Sulfur donor + 2 S-Adenosyl-L-methionine + 2 e- + 2 H+ <=> Biotin + 2 L-Methionine + 2 5'-Deoxyadenosine (R01078, EC 2.8.1.6). Catalysed by biotin synthase: Mag101_16250.

[Pimeloyl-ACP biosynthesis, BioC-BioH pathway, malonyl-ACP => pimeloyl-ACP (module M00572, partly present)]
1. Malonyl-[acyl-carrier protein] => Malonyl-[acp] methyl ester. S-Adenosyl-L-methionine + Malonyl-[acyl-carrier protein] <=> S-Adenosyl-L-homocysteine + Malonyl-[acp] methyl ester (R09543, EC 2.1.1.197). Catalysed by malonyl-CoA O-methyltransferase: Mag101_16240.
2. Malonyl-[acp] methyl ester => 3-Ketoglutaryl-[acp] methyl ester. Malonyl-[acp] methyl ester + Malonyl-[acyl-carrier protein] <=> 3-Ketoglutaryl-[acp] methyl ester + CO2 + Acyl-carrier protein (R10115, EC 2.3.1.179, 2.3.1.41). Catalysed by 3-oxoacyl-[acyl-carrier-protein] synthase I: Mag101_14565; 3-oxoacyl-[acyl-carrier-protein] synthase II: Mag101_08865.
3. 3-Ketoglutaryl-[acp] methyl ester => 3-Hydroxyglutaryl-[acp] methyl ester. 3-Ketoglutaryl-[acp] methyl ester + NADPH + H+ <=> 3-Hydroxyglutaryl-[acp] methyl ester + NADP+ (R10116, EC 1.1.1.100). Catalysed by 3-oxoacyl-[acyl-carrier protein] reductase: Mag101_00405, Mag101_06010, fabG (Mag101_08875), Mag101_09750, Mag101_11200, fabG (Mag101_11960).
4. 3-Hydroxyglutaryl-[acp] methyl ester => Enoylglutaryl-[acp] methyl ester. 3-Hydroxyglutaryl-[acp] methyl ester <=> Enoylglutaryl-[acp] methyl ester + H2O (R10117, EC 4.2.1.59). Catalysed by 3-hydroxyacyl-[acyl-carrier-protein] dehydratase: Mag101_10790.
5. Enoylglutaryl-[acp] methyl ester => Glutaryl-[acp] methyl ester. Reaction R10118.
6. Glutaryl-[acp] methyl ester => 3-Ketopimeloyl-[acp] methyl ester. Glutaryl-[acp] methyl ester + Malonyl-[acyl-carrier protein] <=> 3-Ketopimeloyl-[acp] methyl ester + CO2 + Acyl-carrier protein (R10119, EC 2.3.1.179, 2.3.1.41). Catalysed by 3-oxoacyl-[acyl-carrier-protein] synthase I: Mag101_14565; 3-oxoacyl-[acyl-carrier-protein] synthase II: Mag101_08865.
7. 3-Ketopimeloyl-[acp] methyl ester => 3-Hydroxypimeloyl-[acp] methyl ester. 3-Ketopimeloyl-[acp] methyl ester + NADPH + H+ <=> 3-Hydroxypimeloyl-[acp] methyl ester + NADP+ (R10120, EC 1.1.1.100). Catalysed by 3-oxoacyl-[acyl-carrier protein] reductase: Mag101_00405, Mag101_06010, fabG, Mag101_09750, Mag101_11200.
8. 3-Hydroxypimeloyl-[acp] methyl ester => Enoylpimeloyl-[acp] methyl ester. 3-Hydroxypimeloyl-[acp] methyl ester <=> Enoylpimeloyl-[acp] methyl ester + H2O (R10121, EC 4.2.1.59). Catalysed by 3-hydroxyacyl-[acyl-carrier-protein] dehydratase: Mag101_10790.
9. Enoylpimeloyl-[acp] methyl ester => Pimeloyl-[acyl-carrier protein] methyl ester. Reaction R10122.
10. Pimeloyl-[acyl-carrier protein] methyl ester => Pimeloyl-[acyl-carrier protein]. Reaction R09725.

[Further reactions]
- 8-Amino-7-(carboxyamino)nonanoate => Dethiobiotin. 8-Amino-7-(carboxyamino)nonanoate + ATP <=> Dethiobiotin + ADP + Orthophosphate (R12934, EC 6.3.3.3). Catalysed by dethiobiotin synthetase: Mag101_01720.
- Biotin => Biotinyl-5'-AMP. ATP + Biotin <=> Diphosphate + Biotinyl-5'-AMP (R01074, EC 6.3.4.15). Catalysed by BirA family transcriptional regulator, biotin operon repressor / biotin---[acetyl-CoA-carboxylase] ligase: Mag101_14990.
- Biotinyl-5'-AMP => Holo-[carboxylase]. Biotinyl-5'-AMP + Apo-[carboxylase] <=> AMP + Holo-[carboxylase] (R05145, EC 6.3.4.15). Catalysed by BirA family transcriptional regulator, biotin operon repressor / biotin---[acetyl-CoA-carboxylase] ligase: Mag101_14990.

[Modules complete in this genome]
- Biotin biosynthesis, pimeloyl-ACP/CoA => biotin (M00123)
